MapMan bin: DNA damage response > nucleotide excision repair (NER) > transcription-coupled nucleotide excision repair (TC-NER) > DNA repair protein (CSB/ERCC6)
Species: Malus domestica
Database: MapMan bin assignment (PLAZA 5.0)
Identifier: 14.6.2.2
Parent bin: DNA damage response > nucleotide excision repair (NER) > transcription-coupled nucleotide excision repair (TC-NER)

Genes assigned to this bin (1):
- MD05G1194600
